Organism: Chenopodium quinoa
Source: MapMan bin assignment (MapMan store resource 546)

Genes assigned to this bin (1):
- aur62004702-ra

MapMan bin: Protein biosynthesis > organelle machinery > plastidial ribosome biogenesis > small ribosomal subunit proteome > component uS13c or uS13m
Identifier: 17.6.2.3.13
Parent bin: Protein biosynthesis > organelle machinery > plastidial ribosome biogenesis > small ribosomal subunit proteome
